Photosynthesis > photophosphorylation > cytochrome b6/f complex > assembly > CCS cytochrome f/c6 maturation system (system II)
Brachypodium distachyon, MapMan bin assignment (PLAZA 5.0)

Identifier: 1.1.2.9.2
Parent bin: Photosynthesis > photophosphorylation > cytochrome b6/f complex > assembly
Child terms with annotated genes: Photosynthesis > photophosphorylation > cytochrome b6/f complex > assembly > CCS cytochrome f/c6 maturation system (system II) > assembly factor (CcsA) (1); Photosynthesis > photophosphorylation > cytochrome b6/f complex > assembly > CCS cytochrome f/c6 maturation system (system II) > assembly factor (Ccs1/CcsB) (1); Photosynthesis > photophosphorylation > cytochrome b6/f complex > assembly > CCS cytochrome f/c6 maturation system (system II) > assembly factor (Ccs5/CcdA) (1)

Photosynthesis > photophosphorylation > cytochrome b6/f complex > assembly > CCS cytochrome f/c6 maturation system (system II) > assembly factor (CcsA) (1):
- ccsA (cytochrome c biogenesis protein)

Photosynthesis > photophosphorylation > cytochrome b6/f complex > assembly > CCS cytochrome f/c6 maturation system (system II) > assembly factor (Ccs1/CcsB) (1):
LOC100824637

Photosynthesis > photophosphorylation > cytochrome b6/f complex > assembly > CCS cytochrome f/c6 maturation system (system II) > assembly factor (Ccs5/CcdA) (1):
LOC100834559
